Protein lipoylation via endogenous pathway in Acidithiobacillus thiooxidans ATCC 19377

Class: Protein modification. Proteins placed by automatic annotation (unreviewed entries).

Sub-pathway: protein N(6)-(lipoyl)lysine from octanoyl-[acyl-carrier-protein]
Step 1 of 2: lipoyl(octanoyl) transferase (EC 2.3.1.181). Genes: lipB (GCD22_03175, A0A5P9XT84)
  octanoyl-[ACP] + L-lysyl-[protein] = N(6)-octanoyl-L-lysyl-[protein] + holo-[ACP] + H(+) [RHEA:17665]
Step 2 of 2: lipoyl synthase (EC 2.8.1.8). Genes: lipA (GCD22_03176, A0A5P9XVK8)
  [[Fe-S] cluster scaffold protein carrying a second [4Fe-4S](2+) cluster] + N(6)-octanoyl-L-lysyl-[protein] + 2 oxidized [2Fe-2S]-[ferredoxin] + 2 S-adenosyl-L-methionine + 4 H(+) = [[Fe-S] cluster scaffold protein] + N(6)-[(R)-dihydrolipoyl]-L-lysyl-[protein] + 4 Fe(3+) + 2 hydrogen sulfide + 2 5'-deoxyadenosine + 2 L-methionine + 2 reduced [2Fe-2S]-[ferredoxin] [RHEA:16585]
